Chemical carcinogenesis - receptor activation - Apodemus sylvaticus (European woodmouse)
KEGG pathway asyl05207
Organism: Apodemus sylvaticus (European woodmouse) (Eukaryotes > Animals > Mammals > Rodents)
Projected from a reference pathway through KEGG orthologs, so not all of it need apply to this organism.
Class: Human Diseases > Cancer: overview

[Interactions and regulation (reference wiring, genes placed by orthology)]
Nicotine activates Chrna7, Chrna4/Chrnb2, Chrna3/Chrnb4 and Chrna3/Chrnb2.
Chrna4/Chrnb2 activates Jak2.
Jak2 activates Stat3.
Stat3 induces expression of Ikbke and Ccnd1.
Chrna7 activates Arrb1/Arrb2 and Jak2.
Arrb1/Arrb2 activates Src.
Src activates Raf1.
Raf1 activates Rb1.
Rb1 has lost its interaction with E2f1.
E2f1 induces expression of Birc5, Xiap, Cdc6 and Cdc25a.
4-(N-Nitrosomethylamino)-1-(3-pyridyl)-1-butanone activates Chrna7, Chrna4/Chrnb2, Chrna3/Chrnb4 and Chrna3/Chrnb2.
N'-Nitrosonornicotine activates Chrna7, Chrna4/Chrnb2, Chrna3/Chrnb4 and Chrna3/Chrnb2.
Calcium cation activates Pik3cd group (Pik3cd, Pik3ca, Pik3cb, Pik3r1, Pik3r2, Pik3r3) and Hras group (Hras, Kras, Nras, 127681645 [NRAS]).
Pik3cd group activates Phosphatidylinositol-3,4,5-trisphosphate.
Phosphatidylinositol-3,4,5-trisphosphate activates Akt2/Akt1/Akt3.
Akt2/Akt1/Akt3 activates Mtor, Nfkb1/Rela and Birc5.
Hras group activates Raf1.
Raf1 activates Map2k1/Map2k2 by phosphorylation.
Map2k1/Map2k2 activates Mapk1/Mapk3 by phosphorylation.
Mapk1/Mapk3 activates Fos, Jun, Myc and Bcl2.
Serotonin indirectly activates Prkca/Prkcb/Prkcg.
Prkca/Prkcb/Prkcg activates Raf1.
Bombesin indirectly activates Prkca/Prkcb/Prkcg.
L-Adrenaline activates Adrb1/Adrb2.
Adrb1/Adrb2 activates 127684725 [GNAS]/127686338 [GNAS]/127686341 [GNAS] and Gnai1/Gnai3/Gnai2.
Gnai1/Gnai3/Gnai2 activates Pik3cd group.
Akt2/Akt1/Akt3 inhibits Bad by phosphorylation.
127684725 [GNAS]/127686338 [GNAS]/127686341 [GNAS] activates Adcy1 group (Adcy1, Adcy2, Adcy3, Adcy4, Adcy5, Adcy6, Adcy7, Adcy8, Adcy9).
Adcy1 group activates 3',5'-Cyclic AMP.
3',5'-Cyclic AMP activates Prkaca/Prkacb.
Prkaca/Prkacb activates Creb1 group (Creb1, Atf2, Atf4, Creb3l3, Creb3l2, Creb3, Creb3l4, Creb3l1, Creb5, Atf6b) by phosphorylation.
L-Noradrenaline activates Adrb1/Adrb2.
Nicotine activates Adrb1/Adrb2 and Chrna9.
Chrna9 activates Pik3cd group.
Pik3cd group activates Rps6ka2 group (Rps6ka2, Rps6ka3, Rps6ka6, Rps6ka1).
Akt2/Akt1/Akt3 activates Esr1/Esr2 by phosphorylation.
Rps6ka2 group activates Esr1/Esr2.
4-(N-Nitrosomethylamino)-1-(3-pyridyl)-1-butanone activates Adrb1/Adrb2 and Chrna9.
Bisphenol A activates Esr1/Esr2.
Esr1/Esr2 activates Src.
Src activates Hras group.
Mapk1/Mapk3 activates Esr1/Esr2 by phosphorylation.
Estradiol-17beta activates Esr1/Esr2.
Bisphenol A activates Egfr.
Egfr activates Grb2.
Grb2 activates Sos2/Sos1.
Sos2/Sos1 activates Hras group.
The complex of Vdr/Fos/Jun + Esr1/Esr2 induces expression of Chrna9 and Ccnd3.
Arsenite/Sodium arsenite activates Egfr.
Egfr activates Pik3cd group.
Akt2/Akt1/Akt3 indirectly activates Mtor.
Mtor inhibits Eif4ebp1 by phosphorylation.
Mtor activates Rps6kb2/Rps6kb1 by phosphorylation.
Progesterone activates Paqr7/Paqr8/Paqr5, Pgr and Ar.
Paqr7/Paqr8/Paqr5 activates Pik3cd group.
Medroxyprogesterone acetate activates Paqr7/Paqr8/Paqr5, the complex of Pgr + Src, Pgr and Ar.
The complex of Pgr + Src activates Pik3cd group and Grb2.
Pgr induces expression of Ccnd1, Tnfsf11, 127695137 [STAT5A]/127695537 [STAT5B], Bcl6, Klf5, Klf4, Wnt1, Notch2 and Jag1.
Esr1/Esr2 induces expression of Egf, Fgf10 group (Fgf10, Fgf20, Fgf22, Fgf16, Fgf8, Fgf6, Fgf7, Fgf17, Fgf9, Fgf3, Fgf4, Fgf18, Fgf5) and Dll1/Dll3/Dll4.
2,3,7,8-Tetrachlorodibenzodioxin activates Ahr.
Benzo[a]pyrene activates Ahr.
Hexachlorobenzene activates Ahr.
3,3',4,4',5-Pentachlorobiphenyl activates Ahr.
DDT activates Nr1i3.
The complex of Ahr + Arnt induces expression of 127688993 [CYP1A1], 127687627 [CYP1B1], Ephx2/Ephx3/Ephx4, Mgst1, 127692726 [UGT] group (127692726 [UGT], 127692817 [UGT], 127695999 [UGT], 127696036 [UGT], 127696099 [UGT], 127696248 [UGT], 127696524 [UGT]) and 127665036 [CYP2B] group (127665036 [CYP2B], 127673060 [CYP2B], 127683018 [CYP2B], 127683025 [CYP2B], 127683051 [CYP2B], 127683058 [CYP2B], 127683066 [CYP2B], 127683070 [CYP2B]).
Bis(2-ethylhexyl)phthalate activates Ppara.
Di(2-ethylhexyl) adipate activates Ppara.
Nafenopin activates Ppara.
Clofibrate activates Ppara.
Phenobarbital activates Nr1i3.
Gemfibrozil activates Ppara.
Trichloroacetate activates Ppara.
The complex of Nr1i3 + Rxra/Rxrg induces expression of 127665036 [CYP2B] group and 127688993 [CYP1A1]/127688996 [CYP1A2].
Ppara binds Rxra/Rxrg.

[Genes]
127692726: UDP-glucuronosyltransferase 1A3-like [K00699; EC 2.4.1.17]
127692817: UDP-glucuronosyltransferase 1A9-like [K00699; EC 2.4.1.17]
127695999: UDP-glucuronosyltransferase 2B17-like isoform X1 [K00699; EC 2.4.1.17]
127696036: UDP-glucuronosyltransferase 2B17-like isoform X1 [K00699; EC 2.4.1.17]
127696099: UDP-glucuronosyltransferase 2B1-like [K00699; EC 2.4.1.17]
127696248: UDP-glucuronosyltransferase 2B31-like [K00699; EC 2.4.1.17]
127696524: UDP-glucuronosyltransferase 2B7-like isoform X1 [K00699; EC 2.4.1.17]
Mgst1 (127679369): microsomal glutathione S-transferase 1 [K00799; EC 2.5.1.18]
Pik3cd (127681686): phosphatidylinositol-4,5-bisphosphate 3-kinase catalytic subunit alpha/beta/delta [K00922; EC 2.7.1.153]
Pik3ca (127683433): phosphatidylinositol-4,5-bisphosphate 3-kinase catalytic subunit alpha/beta/delta [K00922; EC 2.7.1.153]
Pik3cb (127689538): phosphatidylinositol-4,5-bisphosphate 3-kinase catalytic subunit alpha/beta/delta [K00922; EC 2.7.1.153]
Bad (127691417): Bcl-2-antagonist of cell death [K02158]
Bcl2 (127697621): apoptosis regulator Bcl-2 [K02161]
Cdc6 (127694117): cell division control protein 6 [K02213]
Nfkb1 (127682655): nuclear factor NF-kappa-B p105 subunit [K02580]
Pik3r1 (127667050): phosphoinositide-3-kinase regulatory subunit alpha/beta/delta [K02649]
Pik3r2 (127668454): phosphoinositide-3-kinase regulatory subunit alpha/beta/delta [K02649]
Pik3r3 (127681120): phosphoinositide-3-kinase regulatory subunit alpha/beta/delta [K02649]
Prkca (127693343): classical protein kinase C alpha type [K02677; EC 2.7.11.13]
Hras (127694304): (RefSeq) GTPase HRas isoform X1 [K02833]
Sos2 (127687277): son of sevenless [K03099]
Sos1 (127687639): son of sevenless [K03099]
Wnt1 (127667270): wingless-type MMTV integration site family, member 1 [K03209]
Hsp90aa1 (127686938): (RefSeq) heat shock protein HSP 90-alpha [K04079]
Hsp90ab1 (127692136): (RefSeq) heat shock protein HSP 90-beta [K04079]
Adrb1 (127685545): (RefSeq) beta-1 adrenergic receptor [K04141]
Adrb2 (127663708): (RefSeq) beta-2 adrenergic receptor [K04142]
Cacna1a (127671541): voltage-dependent calcium channel P/Q type alpha-1A [K04344]
Prkaca (127671704): (RefSeq) cAMP-dependent protein kinase catalytic subunit alpha [K04345; EC 2.7.11.11]
Prkacb (127682569): (RefSeq) cAMP-dependent protein kinase catalytic subunit beta isoform X1 [K04345; EC 2.7.11.11]
Egf (127682699): epidermal growth factor [K04357]
Fgf10 (127666841): fibroblast growth factor [K04358]
Fgf20 (127668829): fibroblast growth factor [K04358]
Fgf22 (127670874): fibroblast growth factor [K04358]
Fgf16 (127675302): fibroblast growth factor [K04358]
Fgf8 (127676395): fibroblast growth factor [K04358]
Fgf6 (127677673): fibroblast growth factor [K04358]
Fgf7 (127685849): fibroblast growth factor [K04358]
Fgf17 (127690924): fibroblast growth factor [K04358]
Fgf9 (127690937): fibroblast growth factor [K04358]
Fgf3 (127693483): fibroblast growth factor [K04358]
Fgf4 (127693512): fibroblast growth factor [K04358]
Fgf18 (127695156): fibroblast growth factor [K04358]
Fgf5 (127696574): fibroblast growth factor [K04358]
Egfr (127696026): (RefSeq) epidermal growth factor receptor [K04361; EC 2.7.10.1]
Grb2 (127695574): growth factor receptor-bound protein 2 [K04364]
Raf1 (127679072): RAF proto-oncogene serine/threonine-protein kinase [K04366; EC 2.7.11.1]
Map2k1 (127688925): mitogen-activated protein kinase kinase 1 [K04368; EC 2.7.12.2]
Map2k2 (127670680): mitogen-activated protein kinase kinase 2 [K04369; EC 2.7.12.2]
Mapk1 (127665757): (RefSeq) mitogen-activated protein kinase 1 [K04371; EC 2.7.11.24]
Mapk3 (127696363): (RefSeq) mitogen-activated protein kinase 3 [K04371; EC 2.7.11.24]
Rps6ka2 (127674070): ribosomal protein S6 kinase alpha-1/2/3/6 [K04373; EC 2.7.11.1]
Rps6ka3 (127674759): ribosomal protein S6 kinase alpha-1/2/3/6 [K04373; EC 2.7.11.1]
Rps6ka6 (127675408): ribosomal protein S6 kinase alpha-1/2/3/6 [K04373; EC 2.7.11.1]
Rps6ka1 (127681425): ribosomal protein S6 kinase alpha-1/2/3/6 [K04373; EC 2.7.11.1]
Atf4 (127667893): cyclic AMP-dependent transcription factor ATF-4 [K04374]
Myc (127667821): Myc proto-oncogene protein [K04377]
Fos (127687102): proto-oncogene protein c-fos [K04379]
Arrb1 (127665449): beta-arrestin [K04439]
Arrb2 (127694252): beta-arrestin [K04439]
Jak2 (127688688): Janus kinase 2 [K04447; EC 2.7.10.2]
Jun (127680955): transcription factor AP-1 [K04448]
Atf2 (127685475): cyclic AMP-dependent transcription factor ATF-2 [K04450]
Akt2 (127672764): RAC serine/threonine-protein kinase [K04456; EC 2.7.11.1]
Akt1 (127686902): RAC serine/threonine-protein kinase [K04456; EC 2.7.11.1]
Akt3 (127697194): RAC serine/threonine-protein kinase [K04456; EC 2.7.11.1]
Ccnd1 (127693475): G1/S-specific cyclin-D1 [K04503]
Gnai1 (127678282): (RefSeq) guanine nucleotide-binding protein G(i) subunit alpha-1 [K04630]
Gnai3 (127682810): (RefSeq) guanine nucleotide-binding protein G(i) subunit alpha-3 [K04630]
Gnai2 (127688565): (RefSeq) guanine nucleotide-binding protein G(i) subunit alpha-2 [K04630]
127684725: neuroendocrine secretory protein 55 [K04632]
127686338: guanine nucleotide-binding protein G(s) subunit alpha isoforms XLas [K04632]
127686341: guanine nucleotide-binding protein G(s) subunit alpha isoform X1 [K04632]
Rps6kb2 (127692973): ribosomal protein S6 kinase beta [K04688; EC 2.7.11.1]
Rps6kb1 (127694680): ribosomal protein S6 kinase beta [K04688; EC 2.7.11.1]
Stat3 (127695139): signal transducer and activator of transcription 3 [K04692]
Xiap (127674346): E3 ubiquitin-protein ligase XIAP [K04725; EC 2.3.2.27]
Rela (127692218): transcription factor p65 [K04735]
Chrna3 (127689047): nicotinic acetylcholine receptor alpha-3 [K04805]
Chrna4 (127686387): nicotinic acetylcholine receptor alpha-4 [K04806]
Chrna7 (127668050): nicotinic acetylcholine receptor alpha-7 [K04809]
Chrna9 (127696655): nicotinic acetylcholine receptor alpha-9 [K04810]
Chrnb2 (127683088): nicotinic acetylcholine receptor beta-2 [K04813]
Chrnb4 (127689045): nicotinic acetylcholine receptor beta-4 [K04815]
Cacna1b (127685028): voltage-dependent calcium channel N type alpha-1B [K04849]
Cacna1c (127679108): voltage-dependent calcium channel L type alpha-1C [K04850]
Cacna1d (127690805): voltage-dependent calcium channel L type alpha-1D [K04851]
Cacna1f (127675539): voltage-dependent calcium channel L type alpha-1F [K04853]
Cacna1s (127697637): voltage-dependent calcium channel L type alpha-1S [K04857]
Vegfa (127692337): vascular endothelial growth factor A [K05448]
Tnfsf11 (127690918): tumor necrosis factor ligand superfamily member 11 [K05473]
Src (127686172): tyrosine-protein kinase Src [K05704; EC 2.7.10.2]
Creb1 (127693011): cyclic AMP-responsive element-binding protein 1 [K05870]
Dll1 (127673823): delta [K06051]
Dll3 (127682961): delta [K06051]
Dll4 (127685756): delta [K06051]
Jag1 (127685974): jagged-1 [K06052]
Rb1 (127691307): retinoblastoma-associated protein [K06618]
Cdc25a (127688490): (RefSeq) M-phase inducer phosphatase 1 isoform X1 [K06645; EC 3.1.3.48]
Mtor (127681663): serine/threonine-protein kinase mTOR [K07203; EC 2.7.11.1]
Eif4ebp1 (127668705): eukaryotic translation initiation factor 4E binding protein 1 [K07205]
Ikbke (127697226): inhibitor of nuclear factor kappa-B kinase subunit epsilon [K07211; EC 2.7.11.10]
Ppara (127667653): peroxisome proliferator-activated receptor alpha [K07294]
127688993: cytochrome P450 family 1 subfamily A1 [K07408; EC 1.14.14.1]
127688996: cytochrome P450 family 1 subfamily A2 [K07409; EC 1.14.14.1]
127687627: cytochrome P450 family 1 subfamily B1 [K07410; EC 1.14.14.1]
127665036: cytochrome P450 family 2 subfamily B [K07412; EC 1.14.14.1]
127673060: cytochrome P450 family 2 subfamily B [K07412; EC 1.14.14.1]
127683018: cytochrome P450 family 2 subfamily B [K07412; EC 1.14.14.1]
127683025: cytochrome P450 family 2 subfamily B [K07412; EC 1.14.14.1]
127683051: cytochrome P450 family 2 subfamily B [K07412; EC 1.14.14.1]
127683058: cytochrome P450 family 2 subfamily B [K07412; EC 1.14.14.1]
127683066: cytochrome P450 family 2 subfamily B [K07412; EC 1.14.14.1]
127683070: cytochrome P450 family 2 subfamily B [K07412; EC 1.14.14.1]
Kras (127679399): (RefSeq) GTPase KRas isoform X1 [K07827]
127681645: LOW QUALITY PROTEIN: GTPase NRas-like [K07828]
Nras (127682882): (RefSeq) GTPase NRas [K07828]
Adcy1 (127696442): adenylate cyclase 1 [K08041; EC 4.6.1.1]
Adcy2 (127666926): adenylate cyclase 2 [K08042; EC 4.6.1.1]
Adcy3 (127687495): adenylate cyclase 3 [K08043; EC 4.6.1.1]
Adcy4 (127691508): adenylate cyclase 4 [K08044; EC 4.6.1.1]
Adcy5 (127665838): adenylate cyclase 5 [K08045; EC 4.6.1.1]
Adcy6 (127667497): adenylate cyclase 6 [K08046; EC 4.6.1.1]
Adcy7 (127671874): adenylate cyclase 7 [K08047; EC 4.6.1.1]
Adcy8 (127668054): adenylate cyclase 8 [K08048; EC 4.6.1.1]
Adcy9 (127694074): adenylate cyclase 9 [K08049; EC 4.6.1.1]
Rxra (127685123): retinoid X receptor alpha [K08524]
Rxrg (127697072): retinoid X receptor gamma [K08526]
Vdr (127667756): vitamin D3 receptor [K08539]
Nr1i3 (127697016): constitutive androstane receptor [K08541]
Esr1 (127673939): estrogen receptor alpha [K08550]
Esr2 (127687227): estrogen receptor beta [K08551]
Pgr (127690193): progesterone receptor [K08556]
Ar (127675017): androgen receptor [K08557]
Ephx2 (127691383): soluble epoxide hydrolase / lipid-phosphate phosphatase [K08726; EC 3.3.2.10, 3.1.3.76]
Birc5 (127694564): (RefSeq) baculoviral IAP repeat-containing protein 5 [K08731]
Creb5 (127678636): cyclic AMP-responsive element-binding protein 5 [K09047]
Creb3l3 (127670911): cyclic AMP-responsive element-binding protein 3 [K09048]
Creb3l2 (127678477): cyclic AMP-responsive element-binding protein 3 [K09048]
Creb3 (127680718): cyclic AMP-responsive element-binding protein 3 [K09048]
Creb3l4 (127682294): cyclic AMP-responsive element-binding protein 3 [K09048]
Creb3l1 (127685629): cyclic AMP-responsive element-binding protein 3 [K09048]
Atf6b (127670071): cyclic AMP-dependent transcription factor ATF-6 beta [K09049]
Ahr (127687383): aryl hydrocarbon receptor [K09093]
Arnt (127682986): aryl hydrocarbon receptor nuclear translocator [K09097]
Klf5 (127691211): krueppel-like factor 5 [K09206]
Hsp90b1 (127671125): heat shock protein 90kDa beta [K09487]
Ccnd3 (127692086): G1/S-specific cyclin-D3 [K10152]
127695137: signal transducer and activator of transcription 5A [K11223]
127695537: signal transducer and activator of transcription 5B [K11224]
Kpnb1 (127693445): (RefSeq) importin subunit beta-1 [K14293]
Kpna5 (127670166): (RefSeq) importin subunit alpha-6 isoform X1 [K15042]
Kpna6 (127681345): (RefSeq) importin subunit alpha-7 isoform X1 [K15042]
Kpna7 (127672461): (RefSeq) importin subunit alpha-8 [K15043]
Kpna2 (127694116): (RefSeq) importin subunit alpha-1 [K15043]
Bcl6 (127665577): B-cell lymphoma 6 protein [K15618]
E2f1 (127686109): transcription factor E2F1 [K17454]
Aip (127693049): AH receptor-interacting protein [K17767]
Aipl1 (127695064): AH receptor-interacting protein [K17767]
Klf4 (127680811): krueppel-like factor 4 [K17846]
Fgf2 (127683399): fibroblast growth factor 2 [K18497]
Prkcb (127696960): classical protein kinase C beta type [K19662; EC 2.7.11.13]
Prkcg (127667109): classical protein kinase C gamma type [K19663; EC 2.7.11.13]
Notch2 (127682912): Notch 2 [K20994]
Ephx3 (127670718): epoxide hydrolase 3 [K22368; EC 3.3.2.10]
Ephx4 (127696676): epoxide hydrolase 4 [K22369; EC 3.3.-.-]
Kpna4 (127683271): importin subunit alpha-4/3 [K23583]
Kpna3 (127691440): importin subunit alpha-4/3 [K23583]
Kpna1 (127665707): (RefSeq) importin subunit alpha-5 [K23940]
Paqr7 (127681445): membrane progestin receptor alpha [K25039]
Paqr8 (127692313): membrane progestin receptor beta [K25040]
Paqr5 (127688946): membrane progestin receptor gamma [K25041]
